Pathway: beta-Alanine metabolism - Mesorhizobium australicum
KEGG pathway mam00410
Organism: Mesorhizobium australicum (Prokaryotes > Bacteria > Alphaproteobacteria > Mesorhizobium)
Projected from a reference pathway through KEGG orthologs, so not all of it need apply to this organism.
Only part of this genome's gene assignments is listed here.
Class: Metabolism > Metabolism of other amino acids

Pyrimidine degradation, uracil => beta-alanine, thymine => 3-aminoisobutanoate (module M00046, complete in this genome):
1) Uracil <=> 5,6-Dihydrouracil. 5,6-Dihydrouracil + NAD+ <=> Uracil + NADH + H+ (R00977, EC 1.3.1.1). Catalysed by dihydropyrimidine dehydrogenase (NAD+) subunit PreT: Mesau_03355; dihydropyrimidine dehydrogenase (NAD+) subunit PreA: Mesau_03357.
2) 5,6-Dihydrouracil <=> 3-Ureidopropionate. 5,6-Dihydrouracil + H2O <=> 3-Ureidopropionate (R02269, EC 3.5.2.2). Catalysed by dihydropyrimidinase: Mesau_03368.
3) 3-Ureidopropionate <=> beta-Alanine. 3-Ureidopropionate + H2O <=> beta-Alanine + CO2 + Ammonia (R00905, EC 3.5.1.6). Catalysed by beta-ureidopropionase / N-carbamoyl-L-amino-acid hydrolase: Mesau_03367, Mesau_04751.
4) New starting compound: Thymine => (R)-5,6-Dihydrothymine. (R)-5,6-Dihydrothymine + NAD+ <=> Thymine + NADH + H+ (R11026, EC 1.3.1.1). Catalysed by dihydropyrimidine dehydrogenase (NAD+) subunit PreT: Mesau_03355; dihydropyrimidine dehydrogenase (NAD+) subunit PreA: Mesau_03357.
5) (R)-5,6-Dihydrothymine => (R)-3-Ureidoisobutyrate. (R)-5,6-Dihydrothymine + H2O <=> (R)-3-Ureidoisobutyrate (R03055, EC 3.5.2.2). Catalysed by dihydropyrimidinase: Mesau_03368.
6) (R)-3-Ureidoisobutyrate => (R)-3-Amino-2-methylpropanoate. (R)-3-Ureidoisobutyrate + H2O <=> (R)-3-Amino-2-methylpropanoate + CO2 + Ammonia (R04666, EC 3.5.1.6). Catalysed by beta-ureidopropionase / N-carbamoyl-L-amino-acid hydrolase: Mesau_03367, Mesau_04751.

Further reactions:
* Propenoyl-CoA <=> 3-Hydroxypropionyl-CoA. 3-Hydroxypropionyl-CoA <=> Propenoyl-CoA + H2O (R03045, EC 4.2.1.17). Catalysed by enoyl-CoA hydratase: Mesau_06079; 3-hydroxyacyl-CoA dehydrogenase / enoyl-CoA hydratase / 3-hydroxybutyryl-CoA epimerase: Mesau_06044.
* 3-Oxopropanoate => Acetyl-CoA. 3-Oxopropanoate + CoA + NAD+ <=> Acetyl-CoA + CO2 + NADH + H+ (R00705, EC 1.2.1.18, 1.2.1.27). Catalysed by malonate-semialdehyde dehydrogenase (acetylating) / methylmalonate-semialdehyde dehydrogenase: Mesau_01268.
* 3-Oxopropanoate => Acetyl-CoA. 3-Oxopropanoate + CoA + NADP+ <=> Acetyl-CoA + CO2 + NADPH + H+ (R00706, EC 1.2.1.18). Catalysed by malonate-semialdehyde dehydrogenase (acetylating) / methylmalonate-semialdehyde dehydrogenase: Mesau_01268.
* 3-Oxopropanoate <=> beta-Alanine. L-Alanine + 3-Oxopropanoate <=> Pyruvate + beta-Alanine (R00907, EC 2.6.1.18). Catalysed by beta-alanine--pyruvate transaminase: Mesau_03365.
* beta-Alanine <=> 3-Oxopropanoate. beta-Alanine + 2-Oxoglutarate <=> 3-Oxopropanoate + L-Glutamate (R00908, EC 2.6.1.19). Catalysed by 4-aminobutyrate aminotransferase: Mesau_00046.
* beta-Alanine => Pantothenate. ATP + (R)-Pantoate + beta-Alanine <=> AMP + Diphosphate + Pantothenate (R02473, EC 6.3.2.1). Catalysed by pantoate--beta-alanine ligase: Mesau_04317, Mesau_05625.
* 3-Aminopropanal => beta-Alanine. 3-Aminopropanal + NAD+ + H2O <=> beta-Alanine + NADH + H+ (R00904, EC 1.2.1.3). Catalysed by aldehyde dehydrogenase (NAD+): Mesau_00684, Mesau_02915, Mesau_02979, Mesau_05812.
* 4-Aminobutyraldehyde => 4-Aminobutanoate. 4-Aminobutyraldehyde + NAD+ + H2O <=> 4-Aminobutanoate + NADH + H+ (R02549, EC 1.2.1.19, 1.2.1.3). Catalysed by aldehyde dehydrogenase (NAD+): Mesau_00684, Mesau_02915, Mesau_02979, Mesau_05812; aminobutyraldehyde dehydrogenase: Mesau_00144.

Modules complete in this genome:
* Pyrimidine degradation, uracil => beta-alanine, thymine => 3-aminoisobutanoate (M00046)
